Selenocysteinyl-tRNA(Sec) biosynthesis in Litorilituus lipolyticus

Class: Aminoacyl-tRNA biosynthesis. Proteins placed by automatic annotation (unreviewed entries).

Sub-pathway: L-seryl-tRNA(Sec) from L-serine and tRNA(Sec)
Step 1 of 1: serine--tRNA ligase (EC 6.1.1.11). Genes: serS (EPA86_15460, A0A502KME8)
  tRNA(Sec) + L-serine + ATP = L-seryl-tRNA(Sec) + AMP + diphosphate + H(+) [RHEA:42580]
  tRNA(Ser) + L-serine + ATP = L-seryl-tRNA(Ser) + AMP + diphosphate + H(+) [RHEA:12292]
